# Phenylalanine, tyrosine and tryptophan biosynthesis - Mycobacterium paraterrae
KEGG pathway mpaa00400
Organism: Mycobacterium paraterrae (Prokaryotes > Bacteria > Actinomycetota > Mycobacterium)
The steps and any description are KEGG's general ones. This genome's genes are matched to them by orthology.
Class: Metabolism > Amino acid metabolism

## Tryptophan biosynthesis, chorismate => tryptophan (module M00023, partly present)
1) Chorismate => Anthranilate. Chorismate + Ammonia <=> Anthranilate + Pyruvate + H2O (R00985, EC 4.1.3.27). Catalysed by anthranilate synthase component I: MKK62_11285. Alternatively: Chorismate + L-Glutamine <=> Anthranilate + Pyruvate + L-Glutamate (R00986, EC 4.1.3.27). Catalysed by anthranilate synthase component I: MKK62_11285.
2) Anthranilate <=> N-(5-Phospho-D-ribosyl)anthranilate. N-(5-Phospho-D-ribosyl)anthranilate + Diphosphate <=> Anthranilate + 5-Phospho-alpha-D-ribose 1-diphosphate (R01073, EC 2.4.2.18). Catalysed by anthranilate phosphoribosyltransferase: trpD (MKK62_10450).
3) N-(5-Phospho-D-ribosyl)anthranilate <=> 1-(2-Carboxyphenylamino)-1-deoxy-D-ribulose 5-phosphate (R03509, EC 5.3.1.24). Catalysed by phosphoribosyl isomerase A: priA (MKK62_11255).
4) 1-(2-Carboxyphenylamino)-1-deoxy-D-ribulose 5-phosphate <=> Indoleglycerol phosphate. 1-(2-Carboxyphenylamino)-1-deoxy-D-ribulose 5-phosphate <=> Indoleglycerol phosphate + CO2 + H2O (R03508, EC 4.1.1.48). Catalysed by indole-3-glycerol phosphate synthase: trpC (MKK62_11295).
5) Indoleglycerol phosphate <=> L-Tryptophan. L-Serine + Indoleglycerol phosphate <=> L-Tryptophan + D-Glyceraldehyde 3-phosphate + H2O (R02722, EC 4.2.1.20). Catalysed by tryptophan synthase alpha chain: trpA (MKK62_11305); tryptophan synthase beta chain: trpB (MKK62_11300).

## Shikimate pathway, phosphoenolpyruvate + erythrose-4P => chorismate (module M00022, partly present)
1) Phosphoenolpyruvate + D-Erythrose 4-phosphate => 2-Dehydro-3-deoxy-D-arabino-heptonate 7-phosphate. Phosphoenolpyruvate + D-Erythrose 4-phosphate + H2O <=> 2-Dehydro-3-deoxy-D-arabino-heptonate 7-phosphate + Orthophosphate (R01826, EC 2.5.1.54). Catalysed by 3-deoxy-7-phosphoheptulonate synthase: MKK62_10540.
2) 2-Dehydro-3-deoxy-D-arabino-heptonate 7-phosphate => 3-Dehydroquinate. 2-Dehydro-3-deoxy-D-arabino-heptonate 7-phosphate <=> 3-Dehydroquinate + Orthophosphate (R03083, EC 4.2.3.4). Catalysed by 3-dehydroquinate synthase: aroB (MKK62_14370).
3) 3-Dehydroquinate <=> 3-Dehydroshikimate. 3-Dehydroquinate <=> 3-Dehydroshikimate + H2O (R03084, EC 4.2.1.10). Catalysed by 3-dehydroquinate dehydratase II: aroQ (MKK62_14365).
4) 3-Dehydroshikimate <=> Shikimate. Reaction R02413. No gene is listed for this step.
5) Shikimate => Shikimate 3-phosphate. Reaction R02412. No gene is listed for this step.
6) Shikimate 3-phosphate <=> 5-O-(1-Carboxyvinyl)-3-phosphoshikimate. Phosphoenolpyruvate + Shikimate 3-phosphate <=> Orthophosphate + 5-O-(1-Carboxyvinyl)-3-phosphoshikimate (R03460, EC 2.5.1.19). Catalysed by 3-phosphoshikimate 1-carboxyvinyltransferase: aroA (MKK62_18450).
7) 5-O-(1-Carboxyvinyl)-3-phosphoshikimate => Chorismate. 5-O-(1-Carboxyvinyl)-3-phosphoshikimate <=> Chorismate + Orthophosphate (R01714, EC 4.2.3.5). Catalysed by chorismate synthase: aroC (MKK62_14380).

## Phenylalanine biosynthesis, chorismate => phenylpyruvate => phenylalanine (module M00024, partly present)
1) Chorismate <=> Prephenate (R01715, EC 5.4.99.5). Catalysed by chorismate mutase: MKK62_04580.
2) Prephenate => Phenylpyruvate. Prephenate <=> Phenylpyruvate + H2O + CO2 (R01373, EC 4.2.1.51). Catalysed by prephenate dehydratase: pheA (MKK62_00325).
3) Phenylpyruvate <=> L-Phenylalanine. L-Phenylalanine + 2-Oxoglutarate <=> Phenylpyruvate + L-Glutamate (R00694, EC 2.6.1.9). Catalysed by histidinol-phosphate aminotransferase: MKK62_00640, cobC (MKK62_10175), MKK62_11240, MKK62_19805.

## Tyrosine biosynthesis, chorismate => HPP => tyrosine (module M00025, partly present)
1) Chorismate <=> Prephenate. Reaction R01715 (MKK62_04580), as in step 1 of module M00024.
2) Prephenate <=> 3-(4-Hydroxyphenyl)pyruvate. Prephenate + NAD+ <=> 3-(4-Hydroxyphenyl)pyruvate + CO2 + NADH + H+ (R01728, EC 1.3.1.12). Catalysed by prephenate dehydrogenase: MKK62_00845.
3) 3-(4-Hydroxyphenyl)pyruvate <=> L-Tyrosine. L-Tyrosine + 2-Oxoglutarate <=> 3-(4-Hydroxyphenyl)pyruvate + L-Glutamate (R00734, EC 2.6.1.9). Catalysed by histidinol-phosphate aminotransferase: MKK62_00640, cobC, MKK62_11240, MKK62_19805.

## Further reactions
L-Arogenate => L-Phenylalanine. L-Arogenate <=> L-Phenylalanine + H2O + CO2 (R00691, EC 4.2.1.51). Catalysed by prephenate dehydratase: pheA.
Indoleglycerol phosphate <=> Indole. Indoleglycerol phosphate <=> Indole + D-Glyceraldehyde 3-phosphate (R02340, EC 4.2.1.20). Catalysed by tryptophan synthase alpha chain: trpA; tryptophan synthase beta chain: trpB.
Indole => L-Tryptophan. L-Serine + Indole <=> L-Tryptophan + H2O (R00674, EC 4.2.1.20). Catalysed by tryptophan synthase alpha chain: trpA; tryptophan synthase beta chain: trpB.
